Glycerophospholipid metabolism in Oxynema aestuarii AP17

Class: Membrane lipid metabolism. Proteins placed by automatic annotation (unreviewed entries).

Member: glycerol-3-phosphate dehydrogenase [NAD(P)(+)] (EC 1.1.1.94); glycerol-3-phosphate dehydrogenase (NAD(+)) (EC 1.1.1.8). Genes: gpsA (HCG48_08730, A0A6H1U4B0)
  sn-glycerol 3-phosphate + NAD(+) = dihydroxyacetone phosphate + NADH + H(+) [RHEA:11092]
  sn-glycerol 3-phosphate + NADP(+) = dihydroxyacetone phosphate + NADPH + H(+) [RHEA:11096]
